Fatty acid beta-oxidation in Humibacillus xanthopallidus

Class: Lipid metabolism. Proteins placed by automatic annotation (unreviewed entries).

Member: 3-hydroxyacyl-CoA dehydrogenase (EC 1.1.1.35). Genes: FBY41_3122 (A0A543HHJ3)
  a (3S)-3-hydroxyacyl-CoA + NAD(+) = a 3-oxoacyl-CoA + NADH + H(+) [RHEA:22432]
